Organism: Actinomadura syzygii. Proteins placed by automatic annotation (unreviewed entries).

Sub-pathway: 1,4-dihydroxy-2-naphthoate from chorismate
Step 2 of 7: 2-succinyl-5-enolpyruvyl-6-hydroxy-3-cyclohexene-1-carboxylic-acid synthase (EC 2.2.1.9). Genes: menD (FXF65_08095, A0A5D0UFI6)
  isochorismate + 2-oxoglutarate + H(+) = 5-enolpyruvoyl-6-hydroxy-2-succinyl-cyclohex-3-ene-1-carboxylate + CO2 [RHEA:25593]
Step 4 of 7: o-succinylbenzoate synthase (EC 4.2.1.113). Genes: menC (FXF65_08090, A0A5D0UHE7)
  (1R,6R)-6-hydroxy-2-succinyl-cyclohexa-2,4-diene-1-carboxylate = 2-succinylbenzoate + H2O [RHEA:10196]
Step 6 of 7: 1,4-dihydroxy-2-naphthoyl-CoA synthase (EC 4.1.3.36). Genes: menB (FXF65_08085, A0A5D0UDS8)
  2-succinylbenzoyl-CoA + H(+) = 1,4-dihydroxy-2-naphthoyl-CoA + H2O [RHEA:26562]

Pathway: 1,4-dihydroxy-2-naphthoate biosynthesis (quinol/quinone metabolism) in Actinomadura syzygii.
